A KEGG organism pathway
Organism: Nocardioides panacisoli (Prokaryotes > Bacteria > Actinomycetota > Nocardioides)
The steps and any description are KEGG's general ones. This genome's genes are matched to them by orthology.

Reactions:
- Obtusifoliol => 4alpha-Methyl-5alpha-ergosta-8,14,24(28)-trien-3beta-ol. Obtusifoliol + 3 [Reduced NADPH---hemoprotein reductase] + 3 Oxygen <=> 4alpha-Methyl-5alpha-ergosta-8,14,24(28)-trien-3beta-ol + Formate + 3 [Oxidized NADPH---hemoprotein reductase] + 4 H2O (R05731, EC 1.14.14.154). Catalysed by sterol 14alpha-demethylase: KUV85_16450.
- Lanosterol => 4,4-Dimethyl-5alpha-cholesta-8,14,24-trien-3beta-ol. Lanosterol + 3 [Reduced NADPH---hemoprotein reductase] + 3 Oxygen <=> 4,4-Dimethyl-5alpha-cholesta-8,14,24-trien-3beta-ol + Formate + 3 [Oxidized NADPH---hemoprotein reductase] + 4 H2O (R05640, EC 1.14.14.154). Catalysed by sterol 14alpha-demethylase: KUV85_16450.
- Lanosterol => 4,4-Dimethyl-5alpha-cholesta-8,14,24-trien-3beta-ol. Lanosterol + 6 Reduced ferredoxin + 6 H+ + 3 Oxygen <=> 4,4-Dimethyl-5alpha-cholesta-8,14,24-trien-3beta-ol + Formate + 6 Oxidized ferredoxin + 4 H2O (R12323, EC 1.14.15.36). Catalysed by sterol 14alpha-demethylase: KUV85_16450.

The pathway described above: Steroid biosynthesis - Nocardioides panacisoli
KEGG pathway npc00100
Class: Metabolism > Lipid metabolism
